Phosphatidylethanolamine biosynthesis in Hymenobacter crusticola

Class: Phospholipid metabolism. Proteins placed by automatic annotation (unreviewed entries).

Sub-pathway: phosphatidylethanolamine from CDP-diacylglycerol
Step 2 of 2: phosphatidylserine decarboxylase (EC 4.1.1.65). Genes: psd (BXP70_13785, A0A243WDG0)
  a 1,2-diacyl-sn-glycero-3-phospho-L-serine + H(+) = a 1,2-diacyl-sn-glycero-3-phosphoethanolamine + CO2 [RHEA:20828]
